A KEGG organism pathway
Organism: Streptomyces griseorubiginosus (Prokaryotes > Bacteria > Actinomycetota > Streptomyces)
Derived from the reference map by orthology, which does not show that the pathway is active here.

Reactions:
  2-Chloromaleylacetate => 2-Maleylacetate. 2-Chloromaleylacetate + NADH <=> 2-Maleylacetate + NAD+ + Cl- (R05355, EC 1.3.1.32). Catalysed by maleylacetate reductase: tfdF_1 (DWG14_00024), tfdF_2 (DWG14_00033), tfdF_3 (DWG14_00197), tfdF_4 (DWG14_01102).
  Benzene-1,2,4-triol => 2-Maleylacetate. Benzene-1,2,4-triol + Oxygen <=> 2-Maleylacetate (R03891, EC 1.13.11.37). Catalysed by hydroxyquinol 1,2-dioxygenase: chqB_1 (DWG14_00025), npcC_1 (DWG14_00034), chqB_3 (DWG14_00196), npcC_2 (DWG14_01103).
  2,5-Dichloro-4-oxohex-2-enedioate => 2-Chloro-3-oxoadipate. 2,5-Dichloro-4-oxohex-2-enedioate + 2 NADH + 2 H+ <=> 2-Chloro-3-oxoadipate + Hydrochloric acid + 2 NAD+ (R06848, EC 1.3.1.32). Catalysed by maleylacetate reductase: tfdF_1, tfdF_2, tfdF_3, tfdF_4.
  Chloroacetic acid => Glycolate. Chloroacetic acid + H2O <=> Glycolate + Hydrochloric acid (R05287, EC 3.8.1.2, 3.8.1.3). Catalysed by 2-haloacid dehalogenase: DWG14_00512; haloacetate dehalogenase: DWG14_04513.
  2,4-Dichlorophenol => 3,5-Dichlorocatechol. 2,4-Dichlorophenol + Oxygen + NADPH + H+ <=> 3,5-Dichlorocatechol + NADP+ + H2O (R03997, EC 1.14.13.20). Catalysed by 2,4-dichlorophenol 6-monooxygenase: tfdB_1 (DWG14_00198), tfdB_2 (DWG14_01104).
  4-Chlorophenol => 4-Chlorocatechol. 4-Chlorophenol + Oxygen + NADPH + H+ <=> 4-Chlorocatechol + NADP+ + H2O (R05441, EC 1.14.13.20). Catalysed by 2,4-dichlorophenol 6-monooxygenase: tfdB_1, tfdB_2.
  4-Chlorocatechol => 3-Chloro-cis,cis-muconate. 4-Chlorocatechol + Oxygen <=> 3-Chloro-cis,cis-muconate (R04258, EC 1.13.11.1). Catalysed by catechol 1,2-dioxygenase: chqB_2 (DWG14_00060).
  Tetrachlorocatechol => Tetrachloro-cis,cis-muconate. Tetrachlorocatechol + Oxygen <=> Tetrachloro-cis,cis-muconate (R09134, EC 1.13.11.1). Catalysed by catechol 1,2-dioxygenase: chqB_2.
  2,3,5-Trichloromaleylacetate => 2,4-Dichloro-3-oxoadipate. 2,3,5-Trichloromaleylacetate + 2 NADH + 2 H+ <=> 2,4-Dichloro-3-oxoadipate + 2 NAD+ + Hydrochloric acid (R09137, EC 1.3.1.32). Catalysed by maleylacetate reductase: tfdF_1, tfdF_2, tfdF_3, tfdF_4.
  2,3,5-Trichloromaleylacetate => 2,4-Dichloro-3-oxoadipate. 2,3,5-Trichloromaleylacetate + 2 NADPH + 2 H+ <=> 2,4-Dichloro-3-oxoadipate + 2 NADP+ + Hydrochloric acid (R09138, EC 1.3.1.32). Catalysed by maleylacetate reductase: tfdF_1, tfdF_2, tfdF_3, tfdF_4.

This pathway is Chlorocyclohexane and chlorobenzene degradation - Streptomyces griseorubiginosus.
KEGG pathway sge00361
Class: Metabolism > Xenobiotics biodegradation and metabolism
